MapMan bin: Protein biosynthesis > organelle machinery > plastidial ribosome > small ribosomal subunit proteome > component psRPS17
Species: Populus trichocarpa
Database: MapMan bin assignment (PLAZA 5.0)
Identifier: 17.7.2.2.17
Parent bin: Protein biosynthesis > organelle machinery > plastidial ribosome > small ribosomal subunit proteome

Genes assigned to this bin (1):
- LOC112328367 (30S ribosomal protein S17, chloroplastic)
